Histidine biosynthesis in Leptogranulimonas caecicola TOC12

Genome GCF_023168405.1 (Actinomycetota); 10 of 11 orthologous groups present.

- PrsA, Phosphoribosylpyrophosphate synthetase (COG0462; EC 2.7.6.1): OR601_RS02670 (WP_247647615.1, 332 aa)
- HisG, ATP phosphoribosyltransferase (COG0040; EC 2.4.2.17): OR601_RS04350 (WP_265592342.1, 541 aa)
- HisI2, Phosphoribosyl-ATP pyrophosphohydrolase (COG0140; EC 3.6.1.31): OR601_RS04310 (WP_265592336.1, 105 aa)
- HisI1, Phosphoribosyl-AMP cyclohydrolase (COG0139; EC 3.5.4.19): OR601_RS04315 (WP_136012725.1, 137 aa)
- HisA, Phosphoribosylformimino-5-aminoimidazole carboxamide ribonucleotide (ProFAR) isomerase (COG0106; EC 5.3.1.16): OR601_RS04325 (WP_265592338.1, 254 aa)
- HisF, Imidazole glycerol-phosphate, synthase subunit (COG0107; EC 4.3.2.10): OR601_RS04320 (WP_265592337.1, 254 aa)
- HisH, Imidazole glycerol-phosphate synthase, glutamine amidotransferase subunit (COG0118; EC 4.3.2.10): OR601_RS04330 (WP_265592339.1, 216 aa)
- HisB2, Imidazole glycerol-phosphate dehydratase (COG0131; EC 4.2.1.19): OR601_RS04335 (WP_265592340.1, 194 aa)
- HIS2, Histidinol phosphatase, PHP family (COG1387; EC 3.1.3.15): OR601_RS00855 (WP_265591866.1, 267 aa), OR601_RS04305 (WP_265592335.1, 265 aa), OR601_RS06570 (WP_265591436.1, 281 aa)
- HisD, Histidinol dehydrogenase (COG0141; EC 1.1.1.23): OR601_RS04345 (WP_265592371.1, 471 aa)
Not found in this genome: HisB1/GmhB (COG0241)
